Organism: Pseudoxanthomonas suwonensis 11-1. Proteins placed by automatic annotation (unreviewed entries).

Sub-pathway: L-ornithine and urea from L-arginine
Step 1 of 1: arginase (EC 3.5.3.1). Genes: Psesu_2530 (E6WVT9)
  L-arginine + H2O = urea + L-ornithine [RHEA:20569]

Pathway: urea cycle (nitrogen metabolism) in Pseudoxanthomonas suwonensis 11-1.
